Aminobenzoate degradation - Roseivivax sp. THAF197b
KEGG pathway rot00627
Organism: Roseivivax sp. THAF197b (Prokaryotes > Bacteria > Alphaproteobacteria > Roseivivax)
The steps and any description are KEGG's general ones. This genome's genes are matched to them by orthology.
Class: Metabolism > Xenobiotics biodegradation and metabolism

Reactions
- Anthranilate => Anthraniloyl-CoA. ATP + Anthranilate + CoA <=> AMP + Diphosphate + Anthraniloyl-CoA (R00982, EC 6.2.1.32). Catalysed by 2-aminobenzoate-CoA ligase: bclA (FIV09_19145).
- Anthraniloyl-CoA => 2-Amino-5-oxocyclohex-1-enecarbonyl-CoA. Anthraniloyl-CoA + Oxygen + 2 NADH + 2 H+ <=> 2-Amino-5-oxocyclohex-1-enecarbonyl-CoA + H2O + 2 NAD+ (R03998, EC 1.14.13.40). Catalysed by anthraniloyl-CoA monooxygenase: namA (FIV09_19070).
- Anthraniloyl-CoA => 2-Amino-5-oxocyclohex-1-enecarbonyl-CoA. Anthraniloyl-CoA + Oxygen + 2 NADPH + 2 H+ <=> 2-Amino-5-oxocyclohex-1-enecarbonyl-CoA + H2O + 2 NADP+ (R03999, EC 1.14.13.40). Catalysed by anthraniloyl-CoA monooxygenase: namA.
- Benzoyl phosphate => Benzoate. Benzoyl phosphate + H2O <=> Benzoate + Orthophosphate (R01421, EC 3.6.1.7). Catalysed by acylphosphatase: acyP (FIV09_02980).
- Benzonitrile => Benzoate. Benzonitrile + 2 H2O <=> Benzoate + Ammonia (R05591, EC 3.5.5.1). Catalysed by nitrilase: bxn (FIV09_11970).
- Benzamide => Benzoate. Benzamide + H2O <=> Benzoate + Ammonia (R05590, EC 3.5.1.4). Catalysed by amidase: gatA1 (FIV09_03740).

Compounds on the reference map, across all species
Catechol; Anthranilate; Phenol; 4-Hydroxybenzoate; Benzoate; 2,3-Dihydroxybenzoate; 3,4-Dihydroxybenzoate; Benzaldehyde; Aniline; p-Benzoquinone; Benzoyl-CoA; Hydroquinone; 4-Aminobenzoate; 3-Hydroxyanthranilate; 4-Hydroxybenzaldehyde; 4-Hydroxy-3-methoxy-benzaldehyde; 4-Nitrophenol; Crotonoyl-CoA; 1,2,3-Trihydroxybenzene; (S)-3-Hydroxybutanoyl-CoA; Gallate; o-Methoxyphenol; (R)-Mandelate; (S)-Mandelate; 2-Aminophenol; alpha-Oxo-benzeneacetic acid; Phloroglucinol; 2-Maleylacetate; 4-Nitrocatechol; Anthraniloyl-CoA; 4-Hydroxyaniline; Hydroxylaminobenzene; Phenolic phosphate; Benzene-1,2,4-triol; 4-Hydroxybenzoyl-CoA; (S)-4-Hydroxymandelate; 4-Nitrophenyl phosphate; 4-Hydroxyphenylglyoxylate; 2-Pyrone-4,6-dicarboxylate; 2-Aminomuconate semialdehyde; (1E)-4-Oxobut-1-ene-1,2,4-tricarboxylate; 4-Carboxy-2-hydroxymuconate semialdehyde; 2-Amino-5-oxocyclohex-1-enecarbonyl-CoA; 3-O-Methylgallate; Benzoyl phosphate; Vanillyl alcohol; 4-Aminobenzenesulfonate; Terephthalate; Parathion; Aminoparathion; Paraoxon; Diethylthiophosphoric acid; Diethylphosphoric acid; Vanillate; 4-Carboxy-4'-sulfoazobenzene; 4-Sulfocatechol; 3-Sulfomuconate; 4-Sulfolactone; Dihydrophloroglucinol; Nitrobenzene; Nitrosobenzene; 2-Hydroxy-1,4-benzoquinone; (R)-Mandelamide; 1,4-Cyclohexanedione; Benzonitrile; Benzamide; Syringic acid; 3-Nitrophenol; 3-Hydroxyaminophenol; Aminohydroquinone; Phenylboronic acid; o-Nitrobenzoate; o-Hydroxylaminobenzoate; Cyclopropanecarboxylate; Cyclopropanecarboxyl-CoA; 3-Hydroxy-5-oxohexanoate; 3-Hydroxy-5-oxohexanoyl-CoA; Thiobenzamide; Thiobenzamide S-oxide; Thiobenzamide S,S-dioxide; 5-Carboxyvanillic acid; 4-Carboxy-2-hydroxy-6-methoxy-6-oxohexa-2,4-dienoate; 5,5'-Dehydrodivanillate; 2,2',3-Trihydroxy-3'-methoxy-5,5'-dicarboxybiphenyl; 4-[2-(5-Carboxy-2-hydroxy-3-methoxyphenyl)-2-oxoethylidene]-2-hydroxy-2-pentenedioate; 4-Aminocatechol

Related pathways
- Benzoate degradation; Tryptophan metabolism
